L-methionine biosynthesis via de novo pathway in Blastococcus saxobsidens DD2

Class: Amino-acid biosynthesis. Proteins placed by automatic annotation (unreviewed entries).

Sub-pathway: L-homoserine from L-aspartate
Step 1 of 3: aspartate kinase (EC 2.7.2.4). Genes: ask (BLASA_0504, H6RP03)
  L-aspartate + ATP = 4-phospho-L-aspartate + ADP [RHEA:23776]
Step 2 of 3: aspartate-semialdehyde dehydrogenase (EC 1.2.1.11). Genes: asd (BLASA_0505, H6RP04)
  L-aspartate 4-semialdehyde + phosphate + NADP(+) = 4-phospho-L-aspartate + NADPH + H(+) [RHEA:24284]
Step 3 of 3: homoserine dehydrogenase (EC 1.1.1.3). Genes: hom (BLASA_3936, H6RJ22)
  L-homoserine + NAD(+) = L-aspartate 4-semialdehyde + NADH + H(+) [RHEA:15757]
  L-homoserine + NADP(+) = L-aspartate 4-semialdehyde + NADPH + H(+) [RHEA:15761]

Sub-pathway: L-methionine from L-homocysteine (MetH route)
Step 1 of 1: methionine synthase (EC 2.1.1.13). Genes: metH (BLASA_2688, H6RJR0)
  (6S)-5-methyl-5,6,7,8-tetrahydrofolate + L-homocysteine = (6S)-5,6,7,8-tetrahydrofolate + L-methionine [RHEA:11172]

Sub-pathway: O-acetyl-L-homoserine from L-homoserine
Step 1 of 1: homoserine O-acetyltransferase (EC 2.3.1.31). Genes: metX (BLASA_4767, H6RT60)
  L-homoserine + acetyl-CoA = O-acetyl-L-homoserine + CoA [RHEA:13701]
